S-adenosyl-L-methionine biosynthesis in Rubellimicrobium roseum

Class: Amino-acid biosynthesis. Proteins placed by automatic annotation (unreviewed entries).

Sub-pathway: S-adenosyl-L-methionine from L-methionine
Step 1 of 1: methionine adenosyltransferase (EC 2.5.1.6). Genes: metK (FHG71_13620, A0A5C4NF31)
  L-methionine + ATP + H2O = S-adenosyl-L-methionine + phosphate + diphosphate [RHEA:21080]
